Organism: Homo sapiens

Predicted complexes listed under this subunit:
[this subunit], ESYT1 [hu.MAP3]
FAM234B, [this subunit], FRMD5 [hu.MAP2]
SLC17A2, [this subunit], SLC43A1, KCNT2, LRRC8D, PIGQ, ABCB9, ANO10, MARCHF4 [hu.MAP3]

Subunit: ABCD4